EMBL GEMs Agrococcus carbonis DSM 22965: Pentose phosphate pathway
Organism: Agrococcus carbonis DSM 22965
9 reactions and 12 genes.
The model file names no subsystems; reactions are grouped by the subsystem or pathway that their identifiers have in BiGG, VMH, KEGG or MetaCyc, so a group may be only a fragment of its pathway.

- Nicotinamide adenine dinucleotide phosphate + Beta D glucose 6 phosphate → 6-phospho-D-glucono-1,5-lactone + H+ + Nicotinamide adenine dinucleotide phosphate - reduced in the cytosol. Beta-D-Glucose-6-phosphate NADP+ 1-oxoreductase (EC 1.1.1.49), encoded by WP_092666410.1.
- D-Glucose 6-phosphate + Nicotinamide adenine dinucleotide phosphate ⇌ 6-phospho-D-glucono-1,5-lactone + H+ + Nicotinamide adenine dinucleotide phosphate - reduced in the cytosol. Glucose 6-phosphate dehydrogenase (EC 1.1.1.49), encoded by WP_092664938.1 or WP_092666410.1.
- 6-phospho-D-glucono-1,5-lactone + H2O → 6-Phospho-D-gluconate + H+ in the cytosol. 6-phosphogluconolactonase (EC 3.1.1.31), encoded by WP_092664944.1.
- 6-Phospho-D-gluconate + Nicotinamide adenine dinucleotide phosphate → CO2 + Nicotinamide adenine dinucleotide phosphate - reduced + D-Ribulose 5-phosphate in the cytosol. Phosphogluconate dehydrogenase (EC 1.1.1.44), encoded by WP_092665847.1 or WP_092666446.1.
- D-Ribulose 5-phosphate ⇌ D-Xylulose 5-phosphate in the cytosol. Ribulose 5-phosphate 3-epimerase (EC 5.1.3.1), encoded by WP_092665057.1.
- Alpha-D-Ribose 5-phosphate + D-Xylulose 5-phosphate ⇌ Glyceraldehyde 3-phosphate + Sedoheptulose 7-phosphate in the cytosol. Transketolase (EC 2.2.1.1), encoded by WP_092664928.1 or (WP_092666587.1 and WP_092666588.1).
- Glyceraldehyde 3-phosphate + Sedoheptulose 7-phosphate ⇌ D-Erythrose 4-phosphate + D-Fructose 6-phosphate in the cytosol. Transaldolase (EC 2.2.1.2), encoded by WP_092664931.1.
- D-Erythrose 4-phosphate + D-Xylulose 5-phosphate ⇌ D-Fructose 6-phosphate + Glyceraldehyde 3-phosphate in the cytosol. Transketolase (EC 2.2.1.1), encoded by WP_092664928.1 or (WP_092666587.1 and WP_092666588.1).
- Alpha-D-Ribose 5-phosphate ⇌ D-Ribulose 5-phosphate in the cytosol. Ribose-5-phosphate isomerase (EC 5.3.1.6), encoded by WP_092667062.1 or WP_092667342.1.